ethylbenzene degradation (anaerobic) in Hypericibacter adhaerens
Subsystem of Hypericibacter-adhaerens (paromita98/RECONSTRUCTION-OF-GENOME-SCALE-METABOLIC-MODEL), a genome-scale metabolic model of Hypericibacter adhaerens. It holds 20 reactions and 5 genes.

- CoA + 3-Oxoadipyl-CoA → Acetyl-CoA + Succinyl-CoA in the cytosol. Succinyl-CoA:acetyl-CoA C-acyltransferase (EC 2.3.1.9, 2.3.1.16), encoded by NZ_CP042582_1_4502391_4503671 or NZ_CP042582_1_4973085_4971922. KEGG R00829; MetaNetX MNXR94967.
- Acetyl-CoA + Propionyl-CoA ⇌ CoA + 2-Methylacetoacetyl-CoA in the cytosol. acetyl-CoA:propanoyl-CoA 2-C-acetyltransferase (EC 2.3.1.9, 2.3.1.16), encoded by NZ_CP042582_1_4502391_4503671 or NZ_CP042582_1_4973085_4971922. KEGG R00927; MetaNetX MNXR95195.
- Acetyl-CoA + Butyryl-CoA ⇌ CoA + 3-Oxohexanoyl-CoA in the cytosol. butanoyl-CoA:acetyl-CoA C-butanoyltransferase (EC 2.3.1.9, 2.3.1.16), encoded by NZ_CP042582_1_4502391_4503671 or NZ_CP042582_1_4973085_4971922. KEGG R01177; MetaNetX MNXR95196.
- Acetyl-CoA + Octanoyl-CoA ⇌ CoA + 3-Oxodecanoyl-CoA in the cytosol. Octanoyl-CoA:acetyl-CoA C-acyltransferase (EC 2.3.1.9, 2.3.1.16), encoded by NZ_CP042582_1_4502391_4503671 or NZ_CP042582_1_4973085_4971922. KEGG R03778; MetaNetX MNXR95198.
- Acetyl-CoA + Myristoyl-CoA ⇌ CoA + 3-Oxopalmitoyl-CoA in the cytosol. myristoyl-CoA:acetylCoA C-myristoyltransferase (EC 2.3.1.9, 2.3.1.16), encoded by NZ_CP042582_1_4502391_4503671 or NZ_CP042582_1_4973085_4971922. KEGG R03991; MetaNetX MNXR95203.
- Acetyl-CoA + Decanoyl-CoA ⇌ CoA + 3-Oxododecanoyl-CoA in the cytosol. Decanoyl-CoA:acetyl-CoA C-acyltransferase (EC 2.3.1.9, 2.3.1.16), encoded by NZ_CP042582_1_4502391_4503671 or NZ_CP042582_1_4973085_4971922. KEGG R04742; MetaNetX MNXR95200.
- Acetyl-CoA + Hexanoyl-CoA ⇌ CoA + 3-Oxooctanoyl-CoA in the cytosol. Hexanoyl-CoA:acetyl-CoA C-acyltransferase (EC 2.3.1.9, 2.3.1.16), encoded by NZ_CP042582_1_4502391_4503671 or NZ_CP042582_1_4973085_4971922. KEGG R04747; MetaNetX MNXR109092.
- CoA + Benzoyl acetyl-CoA ⇌ H+ + Acetyl-CoA + Benzoyl-CoA in the cytosol. rxn03796 (EC 2.3.1.9, 2.3.1.16), encoded by NZ_CP042582_1_4502391_4503671 or NZ_CP042582_1_4973085_4971922. KEGG R05506; MetaNetX MNXR109642.
- Acetyl-CoA + Acyl-CoA ⇌ CoA + 3-Oxoacyl-CoA in the cytosol. Acyl-CoA:acetyl-CoA C-acyltransferase (EC 2.3.1.9, 2.3.1.16), encoded by NZ_CP042582_1_4502391_4503671 or NZ_CP042582_1_4973085_4971922. KEGG R00391; MetaNetX MNXR100928.
- Acetyl-CoA + Lauroyl-CoA ⇌ CoA + 3-Oxotetradecanoyl-CoA in the cytosol. Lauroyl-CoA:acetyl-CoA C-acyltransferase (EC 2.3.1.9, 2.3.1.16), encoded by NZ_CP042582_1_4502391_4503671 or NZ_CP042582_1_4973085_4971922. KEGG R03858; MetaNetX MNXR95201.
- Acetyl-CoA + OPC6-CoA ⇌ CoA + 3-Oxo-OPC8-CoA in the cytosol. rxn07681 (EC 2.3.1.9, 2.3.1.16), encoded by NZ_CP042582_1_4502391_4503671 or NZ_CP042582_1_4973085_4971922. KEGG R07891; MetaNetX MNXR111474.
- Acetyl-CoA + OPC4-CoA ⇌ CoA + 3-Oxo-OPC6-CoA in the cytosol. rxn07685 (EC 2.3.1.9, 2.3.1.16), encoded by NZ_CP042582_1_4502391_4503671 or NZ_CP042582_1_4973085_4971922. KEGG R07895; MetaNetX MNXR111478.
- Acetyl-CoA + (+)-7-Isojasmonic acid CoA ⇌ CoA + 3-Oxo-OPC4-CoA in the cytosol. rxn07689 (EC 2.3.1.9, 2.3.1.16), encoded by NZ_CP042582_1_4502391_4503671 or NZ_CP042582_1_4973085_4971922. KEGG R07899; MetaNetX MNXR111482.
- Acetyl-CoA + (4Z,7Z,10Z,13Z,16Z,19Z)-Docosahexaenoyl-CoA ⇌ CoA + (6Z,9Z,12Z,15Z,18Z,21Z)-3-Oxotetracosahexa-6,9,12,15,18,21-enoyl-CoA in the cytosol. rxn07727 (EC 2.3.1.9, 2.3.1.16), encoded by NZ_CP042582_1_4502391_4503671 or NZ_CP042582_1_4973085_4971922. KEGG R07937; MetaNetX MNXR111520.
- Acetyl-CoA + (4Z,7Z,10Z,13Z,16Z)-Docosapentaenoyl-CoA ⇌ CoA + (6Z,9Z,12Z,15Z,18Z)-3-Oxotetracosapenta-6,9,12,15,18-enoyl-CoA in the cytosol. rxn07743 (EC 2.3.1.9, 2.3.1.16), encoded by NZ_CP042582_1_4502391_4503671 or NZ_CP042582_1_4973085_4971922. KEGG R07953; MetaNetX MNXR111536.
- CoA + 7-Methyl-3-oxo-6-octenoyl-CoA ⇌ Acetyl-CoA + 5-Methylhex-4-enoyl-CoA in the cytosol. 7-methyl-3-oxo-6-octenoyl-CoA:acetyl-CoA C-acyltransferase (EC 2.3.1.9, 2.3.1.16), encoded by NZ_CP042582_1_4502391_4503671 or NZ_CP042582_1_4973085_4971922. KEGG R08091; MetaNetX MNXR111670.
- CoA + 5-Methyl-3-oxo-4-hexenoyl-CoA ⇌ H+ + Acetyl-CoA + Dimethylacryloyl-CoA in the cytosol. 3-methylcrotonyl-CoA:acetyl-CoA C-acyltransferase (EC 2.3.1.9, 2.3.1.16), encoded by NZ_CP042582_1_4502391_4503671 or NZ_CP042582_1_4973085_4971922. KEGG R08095; MetaNetX MNXR111674.
- CoA + 3alpha,7alpha-Dihydroxy-5beta-24-oxocholestanoyl-CoA → Propionyl-CoA + Chenodeoxyglycocholoyl-CoA in the cytosol. acetyl-CoA C-acyltransferase, putative / 3-ketoacyl-CoA thiolase, putative (EC 2.3.1.9, 2.3.1.16), encoded by NZ_CP042582_1_4502391_4503671 or NZ_CP042582_1_4973085_4971922.
- CO2 + Acetophenone → H+ + Benzoyl acetate in the cytosol. acetophenone:carbon-dioxide ligase (ADP-forming) (EC 6.4.1.8), encoded by (NZ_CP042582_1_3803710_3801659 or NZ_CP042582_1_5074134_5076203) and NZ_CP042582_1_550793_552817.
- CoA + 3-Oxostearoyl-CoA → H+ + Acetyl-CoA + Palmitoyl-CoA in the cytosol. 3-ketoacyl-CoA thiolase (EC 2.3.1.9, 2.3.1.16), encoded by NZ_CP042582_1_4502391_4503671 or NZ_CP042582_1_4973085_4971922.